Organism: Manihot esculenta
Source: MapMan bin assignment (MapMan store resource 540)

Genes assigned to this bin (1):
- LOC110615543 (WPP domain-interacting protein 1)

MapMan bin: Cytoskeleton organisation > nuclear dynamics > nuclear movement > SUN-WIP cytoskeleton-nucleoskeleton-linker complex > outer nuclear envelope component WIP
Identifier: 20.4.2.1.2
Parent bin: Cytoskeleton organisation > nuclear dynamics > nuclear movement > SUN-WIP cytoskeleton-nucleoskeleton-linker complex
